Organism: Spirodela polyrhiza
Source: MapMan bin assignment (PLAZA 5.0)

Genes assigned to this bin (4):
Spipo0G0142600, Spipo17G0041900, Spipo17G0028900, Spipo16G0037400

MapMan bin: Protein homeostasis > ubiquitin-proteasome system > ubiquitin-fold protein conjugation > Cullin-based ubiquitylation complexes > SKP1-CUL1-FBX (SCF) E3 ubiquitin ligase complexes > target protein binding component SKP1/ASK1
Identifier: 19.2.2.8.1.2
Parent bin: Protein homeostasis > ubiquitin-proteasome system > ubiquitin-fold protein conjugation > Cullin-based ubiquitylation complexes > SKP1-CUL1-FBX (SCF) E3 ubiquitin ligase complexes
